Organism: Mus musculus (translated from human by orthology)

Regulation collected from pathway and interaction resources:
- Signalling regulators without a cited paper, each activates [this gene product]: Sumo1 [Wang]
- Binding partners, no direction known: Arih2 [HINT, HuRI, IntAct, Lit-BM-17, SPIKE; PMID 33961781, 19549727, 25416956, 31515488, 32296183, 22037423]; Dtx3 [HuRI, IntAct, SPIKE; PMID 19549727, 32296183]; Isg15 [HINT, InnateDB; PMID 37553340, 16009940]; Lonrf1 [IntAct, SPIKE; PMID 19549727, 25416956, 32296183]; Mid1 [HuRI, SPIKE; PMID 19549727]; Prkn [BioGRID, HINT, HPRD, SPIKE; PMID 11078524, 21694720, 16189514]; Rbck1 [HuRI, IntAct, SPIKE; PMID 19549727, 25416956, 32296183]; Rnf125 [HINT, HuRI, InnateDB; PMID 17460044]; Rnf144a [BioGRID, HINT, Lit-BM-17; PMID 11722579, 19549727]; Rnf144b [DOMINO, HINT, HPRD, IntAct, Lit-BM-17, SPIKE; PMID 16427630, 19549727, 19690564]; Rnf216 [HPRD, HuRI; PMID 15107846]; Rnf40 [HPRD, SPIKE; PMID 12121982, 16189514]; Siah2 [HPRD, SPIKE; PMID 11786535, 16713569]; Spen [HPRD, Lit-BM-17; PMID 16583136]; Trim25 [HPRD, SPIKE; PMID 12075357, 16189514]; Ubb [DIP, Wang; PMID 18264111]; Ubc [DIP, HINT; PMID 18264111, 19928833]

Target: Ube2l6
Identifier: Q9QZU9
Protein name: Ubiquitin/ISG15-conjugating enzyme E2 L6